Amino sugar and nucleotide sugar metabolism - Caldichromatium japonicum
KEGG pathway cjap00520
Organism: Caldichromatium japonicum (Prokaryotes > Bacteria > other Gammaproteobacteria > Caldichromatium)
Genes are placed on KEGG's reference pathway by orthology. The organism may not use every step.
Class: Metabolism > Glycan biosynthesis and metabolism

## UDP-MurNAc biosynthesis, Fru-6P => UDP-MurNAc (module M00995, complete in this genome)
1. D-Fructose 6-phosphate => D-Glucosamine 6-phosphate. L-Glutamine + D-Fructose 6-phosphate <=> L-Glutamate + D-Glucosamine 6-phosphate (R00768, EC 2.6.1.16). Catalysed by glutamine---fructose-6-phosphate transaminase (isomerizing): glmS (GWK36_13665).
2. D-Glucosamine 6-phosphate <=> alpha-D-Glucosamine 1-phosphate. alpha-D-Glucosamine 1-phosphate <=> D-Glucosamine 6-phosphate (R02060, EC 5.4.2.10). Catalysed by phosphoglucosamine mutase: glmM (GWK36_11395).
3. alpha-D-Glucosamine 1-phosphate => N-Acetyl-alpha-D-glucosamine 1-phosphate. Acetyl-CoA + alpha-D-Glucosamine 1-phosphate <=> CoA + N-Acetyl-alpha-D-glucosamine 1-phosphate (R05332, EC 2.3.1.157). Catalysed by bifunctional UDP-N-acetylglucosamine pyrophosphorylase / glucosamine-1-phosphate N-acetyltransferase: glmU (GWK36_13710).
4. N-Acetyl-alpha-D-glucosamine 1-phosphate => UDP-N-acetyl-alpha-D-glucosamine. UTP + N-Acetyl-alpha-D-glucosamine 1-phosphate <=> Diphosphate + UDP-N-acetyl-alpha-D-glucosamine (R00416, EC 2.7.7.23). Catalysed by bifunctional UDP-N-acetylglucosamine pyrophosphorylase / glucosamine-1-phosphate N-acetyltransferase: glmU.
5. UDP-N-acetyl-alpha-D-glucosamine => UDP-N-acetyl-3-(1-carboxyvinyl)-D-glucosamine. Phosphoenolpyruvate + UDP-N-acetyl-alpha-D-glucosamine <=> UDP-N-acetyl-3-(1-carboxyvinyl)-D-glucosamine + Orthophosphate (R00660, EC 2.5.1.7). Catalysed by UDP-N-acetylglucosamine 1-carboxyvinyltransferase: murA (GWK36_01920).
6. UDP-N-acetyl-3-(1-carboxyvinyl)-D-glucosamine => UDP-N-acetylmuramate. UDP-N-acetylmuramate + NAD+ <=> UDP-N-acetyl-3-(1-carboxyvinyl)-D-glucosamine + NADH + H+ (R03191, EC 1.3.1.98). Catalysed by UDP-N-acetylmuramate dehydrogenase: murB (GWK36_10750). Alternatively: UDP-N-acetylmuramate + NADP+ <=> UDP-N-acetyl-3-(1-carboxyvinyl)-D-glucosamine + NADPH + H+ (R03192, EC 1.3.1.98). Catalysed by UDP-N-acetylmuramate dehydrogenase: murB.

## UDP-Glc biosynthesis, Glc => UDP-Glc (module M00549, complete in this genome)
1. alpha-D-Glucose => alpha-D-Glucose 6-phosphate. ATP + alpha-D-Glucose <=> ADP + alpha-D-Glucose 6-phosphate (R01786, EC 2.7.1.2). Catalysed by glucokinase: glk (GWK36_01390).
2. alpha-D-Glucose 6-phosphate <=> D-Glucose 1-phosphate. D-Glucose 1-phosphate <=> alpha-D-Glucose 6-phosphate (R00959, EC 5.4.2.2). Catalysed by phosphoglucomutase: GWK36_04420.
3. D-Glucose 1-phosphate <=> UDP-glucose. UTP + D-Glucose 1-phosphate <=> Diphosphate + UDP-glucose (R00289, EC 2.7.7.9). Catalysed by UTP--glucose-1-phosphate uridylyltransferase: galU (GWK36_11470).

## UDP-Xyl/L-Ara biosynthesis, UDP-Glc => UDP-Xyl => UDP-L-Ala (module M00997, complete in this genome)
1. UDP-glucose => UDP-glucuronate. UDP-glucose + H2O + 2 NAD+ <=> UDP-glucuronate + 2 NADH + 2 H+ (R00286, EC 1.1.1.22). Catalysed by UDPglucose 6-dehydrogenase: GWK36_03405.
2. UDP-glucuronate => UDP-D-xylose. UDP-glucuronate <=> UDP-D-xylose + CO2 (R01384, EC 4.1.1.35). Catalysed by UDP-glucuronate decarboxylase: GWK36_09615.
3. UDP-D-xylose <=> UDP-L-arabinose. UDP-L-arabinose <=> UDP-D-xylose (R01473, EC 5.1.3.5). Catalysed by UDP-arabinose 4-epimerase: galE (GWK36_09610).

## GDP-D-Rha4N biosynthesis, Fru-6P => GDP-D-Rha4N (module M01006, complete in this genome)
1. D-Fructose 6-phosphate <=> D-Mannose 6-phosphate. D-Mannose 6-phosphate <=> D-Fructose 6-phosphate (R00772, EC 5.3.1.8). Catalysed by mannose-1-phosphate guanylyltransferase / mannose-6-phosphate isomerase: GWK36_05680.
2. D-Mannose 6-phosphate <=> D-Mannose 1-phosphate (R01818, EC 5.4.2.8). Catalysed by phosphomannomutase: GWK36_07570.
3. D-Mannose 1-phosphate <=> GDP-mannose. GTP + D-Mannose 1-phosphate <=> Diphosphate + GDP-mannose (R00885, EC 2.7.7.13). Catalysed by mannose-1-phosphate guanylyltransferase / mannose-6-phosphate isomerase: GWK36_05680.
4. GDP-mannose => GDP-4-dehydro-6-deoxy-D-mannose. GDP-mannose <=> GDP-4-dehydro-6-deoxy-D-mannose + H2O (R00888, EC 4.2.1.47). Catalysed by GDPmannose 4,6-dehydratase: GWK36_00885, gmd (GWK36_00890).
5. GDP-4-dehydro-6-deoxy-D-mannose => GDP-4-amino-4,6-dideoxy-alpha-D-mannose. GDP-4-amino-4,6-dideoxy-alpha-D-mannose + 2-Oxoglutarate <=> GDP-4-dehydro-6-deoxy-D-mannose + L-Glutamate (R10460, EC 2.6.1.102). Catalysed by perosamine synthetase: GWK36_01875, GWK36_14255.

## UDP-MurNAc biosynthesis, anhMurNAc => UDP-MurNAc (module M00996, partly present)
1. 1,6-Anhydro-N-acetyl-beta-muramate => N-Acetylmuramic acid 6-phosphate. Reaction R12755. No gene is listed for this step.
2. N-Acetylmuramic acid 6-phosphate => N-Acetylmuramate. N-Acetylmuramic acid 6-phosphate + H2O <=> N-Acetylmuramate + Orthophosphate (R11785, EC 3.1.3.105). Catalysed by N-acetyl-D-muramate 6-phosphate phosphatase: GWK36_08465.
3. N-Acetylmuramate => N-Acetylmuramic acid alpha-1-phosphate. N-Acetylmuramate + ATP <=> N-Acetylmuramic acid alpha-1-phosphate + ADP (R11024, EC 2.7.1.221). Catalysed by N-acetylmuramate 1-kinase: GWK36_13570.
4. N-Acetylmuramic acid alpha-1-phosphate => UDP-N-acetylmuramate. N-Acetylmuramic acid alpha-1-phosphate + UTP <=> UDP-N-acetylmuramate + Diphosphate (R11025, EC 2.7.7.99). Catalysed by N-acetyl-alpha-D-muramate 1-phosphate uridylyltransferase: GWK36_12580.

## Further reactions
- UDP-glucuronate <=> UDP-D-galacturonate (R01385, EC 5.1.3.6). Catalysed by UDP-glucuronate 4-epimerase: GWK36_09935.
- UDP-glucose <=> UDP-alpha-D-galactose (R00291, EC 5.1.3.2). Catalysed by UDP-glucose 4-epimerase: galE (GWK36_00615).
- N-Acetyl-D-glucosamine => N-Acetyl-alpha-D-glucosamine 1-phosphate. N-Acetyl-D-glucosamine + ATP <=> N-Acetyl-alpha-D-glucosamine 1-phosphate + ADP (R08968, EC 2.7.1.162, 2.7.1.-). Catalysed by N-acetylmuramate 1-kinase: GWK36_13570.
- Chitobiose => N-Acetyl-D-glucosamine. Chitobiose + H2O <=> 2 N-Acetyl-D-glucosamine (R00022, EC 3.2.1.52). Catalysed by beta-N-acetylhexosaminidase: nagZ (GWK36_12430).
- alpha-D-Glucose 6-phosphate <=> beta-D-Fructose 6-phosphate (R02740, EC 5.3.1.9). Catalysed by glucose-6-phosphate isomerase: GWK36_12420.
- alpha-D-Glucose 6-phosphate <=> D-Fructose 6-phosphate (R13199, EC 5.3.1.9). Catalysed by glucose-6-phosphate isomerase: GWK36_12420.
- D-Glucose 1-phosphate <=> ADP-glucose. ATP + D-Glucose 1-phosphate <=> Diphosphate + ADP-glucose (R00948, EC 2.7.7.27). Catalysed by glucose-1-phosphate adenylyltransferase: GWK36_10040, glgC (GWK36_12220), GWK36_14505.
- D-Glucose 1-phosphate <=> CDP-glucose. CTP + D-Glucose 1-phosphate <=> Diphosphate + CDP-glucose (R00956, EC 2.7.7.33). Catalysed by glucose-1-phosphate cytidylyltransferase: rfbF (GWK36_08380).
- D-Glucose 1-phosphate => dTDP-glucose. dTTP + D-Glucose 1-phosphate <=> Diphosphate + dTDP-glucose (R02328, EC 2.7.7.24). Catalysed by glucose-1-phosphate thymidylyltransferase: rfbA (GWK36_12405).
- D-Mannose => D-Mannose 6-phosphate. Protein N(pi)-phospho-L-histidine + D-Mannose <=> Protein histidine + D-Mannose 6-phosphate (R02630, EC 2.7.1.191). Catalysed by mannose PTS system EIIA component: GWK36_01785.
- D-Fructose => D-Fructose 6-phosphate. ATP + D-Fructose <=> ADP + D-Fructose 6-phosphate (R00760, EC 2.7.1.4). Catalysed by fructokinase: GWK36_12300.

## Compounds on the reference map, across all species
UDP-glucose; D-Glucose; UDP-N-acetyl-alpha-D-glucosamine; UDP-alpha-D-galactose; D-Fructose 6-phosphate; D-Fructose; GDP-mannose; D-Glucose 1-phosphate; N-Acetyl-D-glucosamine; D-Mannose; UDP-glucuronate; D-Xylose; UDP-D-xylose; D-Glucuronate; UDP-N-acetyl-D-galactosamine; D-Arabinose; L-Arabinose; alpha-D-Glucose; D-Mannose 6-phosphate; GDP-L-fucose; D-Glucosamine; D-Galacturonate; D-Glucosamine 6-phosphate; N-Acetyl-D-glucosamine 6-phosphate; GDP-glucose; alpha-D-Galactose 1-phosphate; Chitin; ADP-glucose; CDP-glucose; UDP-D-galacturonate; D-Mannose 1-phosphate; N-Acetyl-D-mannosamine; alpha-D-Glucose 6-phosphate; Pectin; Chitosan; dTDP-glucose; UDP-L-arabinose; GDP-D-mannuronate; alpha-D-Galactose; L-Fucose; UDP-N-acetylmuramate; N-Acetyl-D-galactosamine; UDP-N-acetyl-D-mannosamine; UDP-apiose; Chitobiose; D-Galactosamine; GDP-L-galactose; 1,4-beta-D-Xylan; Arabinan; N-Acetylmuramate; L-Fucose 1-phosphate; UDP-alpha-D-galactofuranose; alpha-D-Xylose 1-phosphate; beta-L-Arabinose 1-phosphate; 1-Phospho-alpha-D-galacturonate; N-Acetyl-D-mannosamine 6-phosphate; N-Acetyl-alpha-D-glucosamine 1-phosphate; UDP-N-acetyl-3-(1-carboxyvinyl)-D-glucosamine; D-Glucuronate 1-phosphate; D-Glucosaminide; alpha-D-Glucosamine 1-phosphate; N-Acetyl-D-galactosamine 6-phosphate; D-Galactosamine 6-phosphate; UDP-6-sulfoquinovose; GDP-L-gulose; alpha-D-Arabinopyranose 1-phosphate; N-Acetylmuramic acid 6-phosphate; GDP-D-arabinopyranose; N-Acetyl-alpha-D-galactosamine 1-phosphate; UDP-L-arabinofuranose; 1,6-Anhydro-N-acetyl-beta-muramate; N-Acetylmuramic acid alpha-1-phosphate; alpha-D-Galactosamine 1-phosphate

## Modules complete in this genome
- UDP-Glc biosynthesis, Glc => UDP-Glc (M00549)
- UDP-GlcNAc biosynthesis, prokaryotes, Fru-6P => UDP-GlcNAc (M00909)
- UDP-MurNAc biosynthesis, Fru-6P => UDP-MurNAc (M00995)
- UDP-Xyl/L-Ara biosynthesis, UDP-Glc => UDP-Xyl => UDP-L-Ala (M00997)
- UDP-GlcA/GalA biosynthesis, UDP-Glc => UDP-GlcA => UDP-GalA (M00999)
- GDP-D-Rha4N biosynthesis, Fru-6P => GDP-D-Rha4N (M01006)
- GDP-Man biosynthesis, Fru-6P => GDP-Man (M01000)

## Related pathways
- Glycolysis / Gluconeogenesis; Pentose and glucuronate interconversions; Fructose and mannose metabolism; Galactose metabolism; Ascorbate and aldarate metabolism; Starch and sucrose metabolism; Streptomycin biosynthesis; Polyketide sugar unit biosynthesis; Acarbose and validamycin biosynthesis; Lipopolysaccharide biosynthesis; Biosynthesis of various nucleotide sugars; Peptidoglycan biosynthesis
